AGORA2 Lachnospiraceae nov ERR1203964: Tryptophan metabolism
Organism: Lachnospiraceae nov ERR1203964
9 reactions and 7 genes.
Reactions are grouped by the subsystem they have in other AGORA2 strains.

- 2 Acetyl-CoA ⇌ Acetoacetyl-CoA + CoA in the cytoplasm. Acetyl Coenzyme A C-Acetyltransferase (EC 2.3.1.9), encoded by ERR1203964.contigs.RAST.CDS.1432 or ERR1203964.contigs.RAST.CDS.1432.
- chorismate + L-glutamine → anthranilate + L-glutamate + H+ + Pyruvate in the cytoplasm. anthranilate synthase (EC 4.1.3.27), encoded by ERR1203964.contigs.RAST.CDS.629 and unknown gene.
- anthranilate + 5-Phospho-alpha-D-ribose 1-diphosphate → Diphosphate + N-(5-Phospho-D-ribosyl)anthranilate in the cytoplasm. anthranilate phosphoribosyltransferase (EC 2.4.2.18), encoded by ERR1203964.contigs.RAST.CDS.630.
- N-(5-Phospho-D-ribosyl)anthranilate ⇌ 1-(2-Carboxyphenylamino)-1-deoxy-D-ribulose 5-phosphate in the cytoplasm. phosphoribosylanthranilate isomerase (EC 5.3.1.24), encoded by ERR1203964.contigs.RAST.CDS.632.
- 1-(2-Carboxyphenylamino)-1-deoxy-D-ribulose 5-phosphate + H+ → C-(3-Indolyl)-glycerol 3-phosphate + CO2 + H2O in the cytoplasm. indole-3-glycerol-phosphate synthase (EC 4.1.1.48), encoded by ERR1203964.contigs.RAST.CDS.631.
- C-(3-Indolyl)-glycerol 3-phosphate + L-serine → Glyceraldehyde 3-phosphate + H2O + L-tryptophan in the cytoplasm. tryptophan synthase (indoleglycerol phosphate) (EC 4.2.1.20), encoded by ERR1203964.contigs.RAST.CDS.633 and ERR1203964.contigs.RAST.CDS.634.
- C-(3-Indolyl)-glycerol 3-phosphate ⇌ Glyceraldehyde 3-phosphate + Indole in the cytoplasm. (1S,2R)-1-C-(indol-3-yl)glycerol 3-phosphate (EC 4.2.1.20), encoded by ERR1203964.contigs.RAST.CDS.633 and ERR1203964.contigs.RAST.CDS.634.
- Indole + L-serine → H2O + L-tryptophan in the cytoplasm. tryptophan synthase (indole) (EC 4.2.1.122, 4.2.1.20), encoded by ERR1203964.contigs.RAST.CDS.634 and ERR1203964.contigs.RAST.CDS.633.
- chorismate + Ammonium → anthranilate + H2O + H+ + Pyruvate in the cytoplasm. anthranilate synthase 2 (EC 4.1.3.27), encoded by unknown gene and ERR1203964.contigs.RAST.CDS.629.